# Naphthalene degradation - Acinetobacter sp. BHS4
KEGG pathway acie00626
Organism: Acinetobacter sp. BHS4 (Prokaryotes > Bacteria > other Gammaproteobacteria > Acinetobacter)
The steps and any description are KEGG's general ones. This genome's genes are matched to them by orthology.
Class: Metabolism > Xenobiotics biodegradation and metabolism

Reactions
1-Hydroxymethylnaphthalene => 1-Naphthaldehyde. 1-Hydroxymethylnaphthalene + NAD+ <=> 1-Naphthaldehyde + NADH + H+ (R06917, EC 1.1.1.1). Catalysed by S-(hydroxymethyl)glutathione dehydrogenase / alcohol dehydrogenase: KIP84_08710; alcohol dehydrogenase: KIP84_06830.
(2-Naphthyl)methanol => 2-Naphthaldehyde. (2-Naphthyl)methanol + NAD+ <=> 2-Naphthaldehyde + NADH + H+ (R06927, EC 1.1.1.1). Catalysed by S-(hydroxymethyl)glutathione dehydrogenase / alcohol dehydrogenase: KIP84_08710; alcohol dehydrogenase: KIP84_06830.
